TYROBP causal network in microglia
Organism: Pan troglodytes. WikiPathways WP3945.
This pathway was inferred from Mus musculus pathway "TYROBP Causal Network", WP3625 revision 85694 with a 96.0% conversion rate.
Classified as: microglial cell; Alzheimer's disease pathway; innate immune response pathway; Alzheimer's disease

The direct and indirect causal inputs upstream and downstream of Tyrobp in microglial cells.


Proteins on this pathway have targeted assays available via the CPTAC Assay Portal.

Interactions:
- TCIRG1 -> PPP1R18
- PPP1R18 -> HLX
- HLX -> TYROBP
- TYROBP -> ITGAM
- TYROBP -> GPX1
- TYROBP -> PYCARD
- TYROBP -> CXCL16
- TYROBP -> ADAP2
- ITGAM -> SAMSN1
- ITGAM -> PLEK
- SAMSN1 -> C3
- C3 -> SLC7A7
- C3 -> NCF2
- C3 -> GAPT
- C3 -> CD37
- SLC7A7 -> GIMAP2
- SLC7A7 -> RNASE6
- SLC7A7 -> HCLS1
- SLC7A7 -> IL10RA
- GIMAP2 -> KCNE3
- GIMAP2 -> SFT2D2
- RNASE6 -> IL18
- IL18 -> MAF
- IL18 -> LHFPL2
- IL10RA -> TNFRSF1B
- IL10RA -> RGS1
- CD37 -> SH2B3
- CD37 -> CYTL1
- PLEK -> IGSF6
- IGSF6 -> TGFBR1
- IGSF6 -> GAL3ST4
- PYCARD -> CD4
- PYCARD -> NRROS
- PYCARD -> LYL1
- PYCARD -> LGALS9C
- CD4 -> LOXL3
- LOXL3 -> CD84
- CD84 -> ITGAX
- CXCL16 -> NPC2
- NPC2 -> DPYD
- NPC2 -> IL13RA1
- IL13RA1 -> STAT5A
- IL13RA1 -> CAPG
- IL13RA1 -> ABCC4
- STAT5A -> ELF4
- STAT5A -> RPS6KA1
- ELF4 -> RUNX3
- ELF4 -> ZFP36L2
- ELF4 -> CREB3L2
- RPS6KA1 -> SPP1
- ADAP2 -> FKBP15
- ADAP2 -> TMEM106A
- SLC1A5 -> PPP1R18
- RBM47 -> BIN2
- BIN2 -> ITGB2
- ITGB2 -> TYROBP
- APBB1IP -> BIN2
- C1QC -> ITGB2
- NCKAP1L -> TYROBP

Genes and proteins (60): GIMAP2, TCIRG1, DPYD, SAMSN1, IL13RA1, GPX1, LGALS9C, ITGAM, BIN2, PPP1R18, IGSF6, PYCARD, NCKAP1L, SLC1A5, FKBP15, NPC2, CXCL16, TYROBP, HLX, CD4, ABCC4, SLC7A7, RBM47, APBB1IP, C1QC, ITGB2, ADAP2, TMEM106A, CAPG, STAT5A, ELF4, RPS6KA1, SPP1, CREB3L2, ZFP36L2, RUNX3, PLEK, NRROS, LYL1, LOXL3, C3, NCF2, GAPT, CD37, TGFBR1, GAL3ST4, CD84, ITGAX, RNASE6, HCLS1, IL10RA, SH2B3, CYTL1, TNFRSF1B, RGS1, IL18, KCNE3, SFT2D2, MAF, LHFPL2

References:
- Zhang B et al. (2013) Integrated systems approach identifies genetic nodes and networks in late-onset Alzheimer's disease. Cell. PMID 23622250